Organism: Bifidobacterium margollesii. Proteins placed by automatic annotation (unreviewed entries).

Member: UDP-glucose 4-epimerase (EC 5.1.3.2). Genes: Uis1B_1064 (A0A2N5JA02)
  UDP-alpha-D-glucose = UDP-alpha-D-galactose [RHEA:22168]
Other members. Genes: Uis1B_1444 (A0A2N5J942)

Pathway: galactose metabolism (carbohydrate metabolism) in Bifidobacterium margollesii.
